Organism: Salmo trutta. Proteins placed by automatic annotation (unreviewed entries).

Sub-pathway: L-asparagine from L-aspartate (L-Gln route)
Step 1 of 1: asparagine synthase (glutamine-hydrolyzing) (EC 6.3.5.4). Genes: ASNS (A0A674DW22)
  L-aspartate + L-glutamine + ATP + H2O = L-asparagine + L-glutamate + AMP + diphosphate + H(+) [RHEA:12228]

Pathway: L-asparagine biosynthesis (amino-acid biosynthesis) in Salmo trutta.
